L-lysine biosynthesis via DAP pathway in Natronobacterium gregoryi SP2

Class: Amino-acid biosynthesis. Proteins placed by automatic annotation (unreviewed entries).

Sub-pathway: (S)-tetrahydrodipicolinate from L-aspartate
Step 1 of 4: aspartate kinase (EC 2.7.2.4). Genes: Natgr_1590 (L0AIA0)
  L-aspartate + ATP = 4-phospho-L-aspartate + ADP [RHEA:23776]
Step 3 of 4: 4-hydroxy-tetrahydrodipicolinate synthase (EC 4.3.3.7). Genes: dapA (Natgr_0979, L0AGL7)
  L-aspartate 4-semialdehyde + pyruvate = (2S,4S)-4-hydroxy-2,3,4,5-tetrahydrodipicolinate + H2O + H(+) [RHEA:34171]
Step 4 of 4: 4-hydroxy-tetrahydrodipicolinate reductase (EC 1.17.1.8). Genes: dapB (Natgr_0980, L0AEF9)
  (S)-2,3,4,5-tetrahydrodipicolinate + NAD(+) + H2O = (2S,4S)-4-hydroxy-2,3,4,5-tetrahydrodipicolinate + NADH + H(+) [RHEA:35323]
  (S)-2,3,4,5-tetrahydrodipicolinate + NADP(+) + H2O = (2S,4S)-4-hydroxy-2,3,4,5-tetrahydrodipicolinate + NADPH + H(+) [RHEA:35331]

Sub-pathway: L-lysine from DL-2,6-diaminopimelate
Step 1 of 1: diaminopimelate decarboxylase (EC 4.1.1.20). Genes: lysA (Natgr_0986, L0AGD9)
  meso-2,6-diaminopimelate + H(+) = L-lysine + CO2 [RHEA:15101]
